MapMan bin: Cytoskeleton organisation > nuclear dynamics > nuclear shape determination > lamin-like protein (CRWN)
Species: Erigeron canadensis
Database: MapMan bin assignment (PLAZA 5.0)
Identifier: 20.4.3.1
Parent bin: Cytoskeleton organisation > nuclear dynamics > nuclear shape determination

Genes assigned to this bin (3):
- ECA232G1830
- ECA234G0497
- ECA238G3630
